Organism: Prasinoderma coloniale
Source: MapMan bin assignment (PLAZA 5.0)

Genes assigned to this bin (1):
- PRCOL_00004048

MapMan bin: Cell cycle organisation > cytokinesis > preprophase microtubule organization > TON1-TRM-PP2A (TTP) preprophase band formation complex > PP2A-phosphatase regulatory component TON2/FASS
Identifier: 13.4.1.2.5
Parent bin: Cell cycle organisation > cytokinesis > preprophase microtubule organization > TON1-TRM-PP2A (TTP) preprophase band formation complex
